# C5-Branched dibasic acid metabolism - Streptococcus lutetiensis
KEGG pathway slu00660
Organism: Streptococcus lutetiensis (Prokaryotes > Bacteria > Bacilli > Streptococcus)
Derived from the reference map by orthology, which does not show that the pathway is active here.
Class: Metabolism > Carbohydrate metabolism

Isoleucine biosynthesis, pyruvate => 2-oxobutanoate (module M00535, partly present)
1. Pyruvate => (R)-2-Methylmalate. Reaction R07399. No gene is listed for this step.
2. (R)-2-Methylmalate <=> 2-Methylmaleate. (R)-2-Methylmalate <=> 2-Methylmaleate + H2O (R03896, EC 4.2.1.35). Catalysed by 3-isopropylmalate/(R)-2-methylmalate dehydratase large subunit: KE3_0666; 3-isopropylmalate/(R)-2-methylmalate dehydratase small subunit: KE3_0667.
3. 2-Methylmaleate <=> D-erythro-3-Methylmalate. 2-Methylmaleate + H2O <=> D-erythro-3-Methylmalate (R03898, EC 4.2.1.35). Catalysed by 3-isopropylmalate/(R)-2-methylmalate dehydratase large subunit: KE3_0666; 3-isopropylmalate/(R)-2-methylmalate dehydratase small subunit: KE3_0667.
4. D-erythro-3-Methylmalate <=> 2-Oxobutanoate. 2-Oxobutanoate + CO2 + NADH + H+ <=> D-erythro-3-Methylmalate + NAD+ (R00994, EC 1.1.1.85). Catalysed by 3-isopropylmalate dehydrogenase: KE3_0664.

Further reactions
Pyruvate => (S)-2-Acetolactate. (S)-2-Acetolactate + CO2 <=> 2 Pyruvate (R00226, EC 2.2.1.6). Catalysed by acetolactate synthase I/II/III large subunit: KE3_0256, KE3_0725; acetolactate synthase I/III small subunit: KE3_0257.
(S)-2-Acetolactate => (R)-Acetoin. (S)-2-Acetolactate <=> (R)-Acetoin + CO2 (R02948, EC 4.1.1.5). Catalysed by acetolactate decarboxylase: KE3_0726.

Compounds on the reference map, across all species
Pyruvate; Acetyl-CoA; L-Glutamate; 2-Oxoglutarate; Acetate; Glyoxylate; Propanoyl-CoA; 2-Oxobutanoate; cis-Aconitate; Itaconate; Itaconyl-CoA; 4-Methylene-L-glutamate; (R)-Acetoin; (3S)-Citramalyl-CoA; 4-Methylene-L-glutamine; Mesaconate; 2-Methylmaleate; trans-Aconitate; (R)-2-Methylmalate; (S)-2-Methylmalate; 2-Hydroxyglutarate; Propanoyl phosphate; L-threo-3-Methylaspartate; (S)-2-Acetolactate; L-erythro-3-Methylmalyl-CoA; 2-Methylfumaryl-CoA; L-threo-3-Methylmalate; Methyloxaloacetate; D-threo-3-Methylmalate; D-erythro-3-Methylmalate; Parapyruvate; 4-Hydroxy-4-methylglutamate; 4-Methylene-2-oxoglutarate; 4-Methyl-L-glutamate; 2-Hydroxyparaconate

Related pathways
Glycolysis / Gluconeogenesis; Citrate cycle (TCA cycle); Alanine, aspartate and glutamate metabolism; Valine, leucine and isoleucine biosynthesis; Pyruvate metabolism; Propanoate metabolism; Nicotinate and nicotinamide metabolism
